Pathway: Selenocompound metabolism - Flavobacterium commune
KEGG pathway fcm00450
Organism: Flavobacterium commune (Prokaryotes > Bacteria > Bacteroidota > Flavobacterium)
The steps and any description are KEGG's general ones. This genome's genes are matched to them by orthology.
Class: Metabolism > Metabolism of other amino acids

[Reactions]
  L-Selenocysteine => L-Alanine + Hydrogen selenide. L-Selenocysteine + Reduced acceptor <=> Hydrogen selenide + L-Alanine + Acceptor (R03599, EC 4.4.1.16). Catalysed by cysteine desulfurase / selenocysteine lyase: BIW12_06005.
  Selenate => Adenylyl selenate. ATP + Selenate <=> Diphosphate + Adenylyl selenate (R04929, EC 2.7.7.4). Catalysed by sulfate adenylyltransferase subunit 1: BIW12_04150; sulfate adenylyltransferase subunit 2: BIW12_04155.
  Selenohomocysteine => L-Selenomethionine. Selenohomocysteine + 5-Methyltetrahydropteroyltri-L-glutamate <=> L-Selenomethionine + Tetrahydropteroyltri-L-glutamate (R09365, EC 2.1.1.13, 2.1.1.14). Catalysed by 5-methyltetrahydrofolate--homocysteine methyltransferase: BIW12_04130; 5-methyltetrahydropteroyltriglutamate--homocysteine methyltransferase: BIW12_08140.
  L-Selenomethionine => Selenomethionyl-tRNA(Met). ATP + L-Selenomethionine + tRNA(Met) <=> AMP + Diphosphate + Selenomethionyl-tRNA(Met) (R04773, EC 6.1.1.10). Catalysed by methionyl-tRNA synthetase: BIW12_06075.
  Selenite => Hydrogen selenide. Hydrogen selenide + 3 NADP+ + 3 H2O <=> Selenite + 3 NADPH + 5 H+ (R03596, EC 1.8.1.9). Catalysed by thioredoxin reductase (NADPH): BIW12_04135, BIW12_11855.
  Methylselenic acid => Methaneselenol. 2 NADPH + 2 H+ + Methylselenic acid <=> 2 NADP+ + 2 H2O + Methaneselenol (R09372, EC 1.8.1.9). Catalysed by thioredoxin reductase (NADPH): BIW12_04135, BIW12_11855.
